Pyrimidine degradation in Kyrpidia tusciae DSM 2912

Genome GCF_000092905.1 (Bacilli); 6 of 7 orthologous groups present.

- SsuD, Pyrimidine monooxygenase RutA (COG2141; EC 1.14.99.46): BTUS_RS06380 (WP_013075296.1, 394 aa), BTUS_RS08125 (WP_013075629.1, 331 aa), BTUS_RS11685 (WP_013076277.1, 350 aa), BTUS_RS15265 (WP_013076963.1, 447 aa)
- PncA, Ureidoacrylate amidohydrolase (COG1335; EC 3.5.1.110): BTUS_RS02125 (WP_013074481.1, 184 aa), BTUS_RS09490 (WP_013075882.1, 165 aa), BTUS_RS10080 (WP_013075978.1, 212 aa)
- RidA, Enamine deaminase RidA (COG0251; EC 3.5.99.10): BTUS_RS00360 (WP_013074139.1, 129 aa), BTUS_RS15270 (WP_013076964.1, 136 aa)
- NfnB, Malonic semialdehyde reductase (COG0778; EC 1.1.1.298): BTUS_RS01220 (WP_013074310.1, 214 aa), BTUS_RS12860 (WP_013076504.1, 179 aa), BTUS_RS13815 (WP_013076687.1, 251 aa)
- RutF, NADH-flavin reductase (COG1853; EC 1.5.1.42): BTUS_RS04910 (WP_013075004.1, 157 aa), BTUS_RS06405 (WP_013075301.1, 159 aa), BTUS_RS08130 (WP_013075630.1, 210 aa), BTUS_RS10450 (WP_013076049.1, 158 aa), BTUS_RS10945 (WP_013076136.1, 158 aa), BTUS_RS17160 (WP_013076961.1, 227 aa)
- UraA, Xanthine/uracil permease (COG2233): BTUS_RS01925 (WP_013074445.1, 435 aa), BTUS_RS06645 (WP_123809249.1, 71 aa)
Not found in this genome: YdfG (COG4221)
